(R)-pantothenate biosynthesis in Paraburkholderia sartisoli

Class: Cofactor biosynthesis. Proteins placed by automatic annotation (unreviewed entries).

Sub-pathway: (R)-pantoate from 3-methyl-2-oxobutanoate
Step 1 of 2: 3-methyl-2-oxobutanoate hydroxymethyltransferase (EC 2.1.2.11). Genes: panB (SAMN05192564_102705, A0A1H4D8K9)
  (6R)-5,10-methylene-5,6,7,8-tetrahydrofolate + 3-methyl-2-oxobutanoate + H2O = 2-dehydropantoate + (6S)-5,6,7,8-tetrahydrofolate [RHEA:11824]
Step 2 of 2: 2-dehydropantoate 2-reductase (EC 1.1.1.169). Genes: SAMN05192564_104358 (A0A1H4FIS6), SAMN05192564_10873 (A0A1H4HDC4), SAMN05192564_11326 (A0A1H4HRZ2)
  (R)-pantoate + NADP(+) = 2-dehydropantoate + NADPH + H(+) [RHEA:16233]

Sub-pathway: beta-alanine from L-aspartate
Step 1 of 1: aspartate 1-decarboxylase (EC 4.1.1.11). Genes: panD (SAMN05192564_102215, A0A1H4CB01)
  L-aspartate + H(+) = beta-alanine + CO2 [RHEA:19497]

Sub-pathway: (R)-pantothenate from (R)-pantoate and beta-alanine
Step 1 of 1: pantoate--beta-alanine ligase (AMP-forming) (EC 6.3.2.1). Genes: panC (SAMN05192564_102214, A0A1H4CAS5)
  (R)-pantoate + beta-alanine + ATP = (R)-pantothenate + AMP + diphosphate + H(+) [RHEA:10912]
